Chromatin organisation > histone chaperone activities > histone chaperone (NAP)
Ananas comosus, MapMan bin assignment (PLAZA 5.0)

Identifier: 12.2.6
Parent bin: Chromatin organisation > histone chaperone activities

Genes assigned to this bin (3):
- LOC109722427 (nucleosome assembly protein 1;2-like)
- Aco005742
- Aco009899
